Purine and Pyrimidine Biosynthesis in Deinococcus hopiensis KR 140
Subsystem of EMBL GEMs Deinococcus hopiensis KR 140, a genome-scale metabolic model of Deinococcus hopiensis KR 140. It holds 23 reactions and 20 genes.
The model file names no subsystems; reactions are grouped by the subsystem or pathway that their identifiers have in BiGG, VMH, KEGG or MetaCyc, so a group may be only a fragment of its pathway.

- L-Aspartate + GTP + IMP → N6-(1,2-Dicarboxyethyl)-AMP + GDP + 2 H+ + Phosphate in the cytosol. Adenylosuccinate synthase (EC 6.3.4.4), encoded by WP_084048109.1.
- N6-(1,2-Dicarboxyethyl)-AMP ⇌ AMP + Fumarate in the cytosol. Adenylsuccinate lyase (EC 4.3.2.2), encoded by WP_084046330.1 or WP_084049197.1.
- (S)-2-[5-Amino-1-(5-phospho-D-ribosyl)imidazole-4-carboxamido]succinate ⇌ 5-Amino-1-(5-Phospho-D-ribosyl)imidazole-4-carboxamide + Fumarate in the cytosol. Adenylosuccinate lyase (EC 4.3.2.2), encoded by WP_084046330.1 or WP_084049197.1.
- 10-Formyltetrahydrofolate + 5-Amino-1-(5-Phospho-D-ribosyl)imidazole-4-carboxamide ⇌ 5-Formamido-1-(5-phospho-D-ribosyl)imidazole-4-carboxamide + 5,6,7,8-Tetrahydrofolate in the cytosol. Phosphoribosylaminoimidazolecarboxamide formyltransferase (EC 2.1.2.3), encoded by WP_084049638.1.
- H2O + IMP ⇌ 5-Formamido-1-(5-phospho-D-ribosyl)imidazole-4-carboxamide in the cytosol. IMP cyclohydrolase (EC 3.5.4.10), encoded by WP_084049638.1.
- 10-Formyltetrahydrofolate + N1-(5-Phospho-D-ribosyl)glycinamide ⇌ N2-Formyl-N1-(5-phospho-D-ribosyl)glycinamide + H+ + 5,6,7,8-Tetrahydrofolate in the cytosol. Phosphoribosylglycinamide formyltransferase (EC 2.1.2.2), encoded by WP_084048432.1.
- ATP + N2-Formyl-N1-(5-phospho-D-ribosyl)glycinamide + L-Glutamine + H2O → ADP + 2-(Formamido)-N1-(5-phospho-D-ribosyl)acetamidine + L-Glutamate + H+ + Phosphate in the cytosol. Phosphoribosylformylglycinamidine synthase (EC 6.3.5.3), encoded by WP_084048054.1.
- ATP + 2-(Formamido)-N1-(5-phospho-D-ribosyl)acetamidine → ADP + 5-amino-1-(5-phospho-D-ribosyl)imidazole + 2 H+ + Phosphate in the cytosol. Phosphoribosylaminoimidazole synthase (EC 6.3.3.1), encoded by WP_084049725.1.
- L-Aspartate + Carbamoyl phosphate → N-Carbamoyl-L-aspartate + H+ + Phosphate in the cytosol. Aspartate carbamoyltransferase (EC 2.1.3.2), encoded by WP_084049651.1.
- (S)-Dihydroorotate + H2O ⇌ N-Carbamoyl-L-aspartate + H+ in the cytosol. Dihydroorotase (EC 3.5.2.3), encoded by WP_084049652.1.
- ATP + L-Glutamine + H2O + UTP → ADP + CTP + L-Glutamate + 2 H+ + Phosphate in the cytosol. CTP synthase (glutamine) (EC 6.3.4.2), encoded by WP_084049173.1.
- (S)-Dihydroorotate + Ubiquinone-8 → Orotate + Ubiquinol-8 in the cytosol. Dihydoorotic acid dehydrogenase (quinone8), encoded by WP_084050950.1.
- Orotidine 5'-phosphate + Diphosphate ⇌ Orotate + 5-Phospho-alpha-D-ribose 1-diphosphate in the cytosol. Orotate phosphoribosyltransferase (EC 2.4.2.10), encoded by WP_084050511.1.
- L-Glutamine + H2O + 5-Phospho-alpha-D-ribose 1-diphosphate → L-Glutamate + Diphosphate + 5-Phospho-beta-D-ribosylamine in the cytosol. Glutamine phosphoribosyldiphosphate amidotransferase (EC 2.4.2.14), encoded by WP_084048053.1.
- ATP + Glycine + 5-Phospho-beta-D-ribosylamine ⇌ ADP + N1-(5-Phospho-D-ribosyl)glycinamide + H+ + Phosphate in the cytosol. Phosphoribosylglycinamide synthase (EC 6.3.4.13), encoded by WP_084049435.1.
- (S)-Dihydroorotate + Menaquinone 8 → Menaquinol 8 + Orotate in the cytosol. Dihydroorotic acid (menaquinone-8), encoded by WP_084050950.1.
- (S)-Dihydroorotate + O2 → Hydrogen peroxide + Orotate in the cytosol. Dihydoorotic acid dehydrogenase  irreversible (EC 1.3.99.11), encoded by WP_084050950.1.
- H2O + IMP + Nicotinamide adenine dinucleotide → H+ + Nicotinamide adenine dinucleotide - reduced + Xanthosine 5'-phosphate in the cytosol. IMP dehydrogenase (EC 1.1.1.205), encoded by WP_084048546.1 or WP_084050417.1.
- ATP + Ammonium + Xanthosine 5'-phosphate → AMP + GMP + 2 H+ + Diphosphate in the cytosol. GMP synthase (EC 6.3.5.2), encoded by WP_084048647.1.
- DATP + GMP ⇌ DADP + GDP in the cytosol. Guanylate kinase  GMPdATP (EC 2.7.4.8), encoded by WP_084050724.1.
- ATP + L-Glutamine + H2O + Xanthosine 5'-phosphate → AMP + L-Glutamate + GMP + 2 H+ + Diphosphate in the cytosol. GMP synthase (EC 6.3.5.2), encoded by WP_084048647.1.
- H+ + Orotidine 5'-phosphate → CO2 + UMP in the cytosol. Orotidine-5'-phosphate decarboxylase (EC 4.1.1.23), encoded by WP_084050804.1.
- 5-amino-1-(5-phospho-D-ribosyl)imidazole-4-carboxylate + L-Aspartate + ATP → (S)-2-[5-Amino-1-(5-phospho-D-ribosyl)imidazole-4-carboxamido]succinate + ADP + H+ + Phosphate in the cytosol. Phosphoribosylaminoimidazolesuccinocarboxamide synthase (EC 6.3.2.6), encoded by WP_084048058.1.